5-methoxycarbonylmethyl-2-thiouridine-tRNA biosynthesis in Trichinella britovi

Class: tRNA modification. Proteins placed by automatic annotation (unreviewed entries).

Member: tRNA carboxymethyluridine synthase (EC 2.3.1.311). Genes: ELP3 (T03_6783, A0A0V1CZ96)
  uridine(34) in tRNA + acetyl-CoA + S-adenosyl-L-methionine + H2O = 5-(carboxymethyl)uridine(34) in tRNA + 5'-deoxyadenosine + L-methionine + CoA + 2 H(+) [RHEA:61020]
Other members. Genes: Elp2 (T03_10011, A0A0V1C8T8), elp2 (T03_9151, A0A0V1CB64), T03_12034 (A0A0V1CCQ2), ctu1 (T03_8791, A0A0V1CXS1), elp4 (T03_12855, A0A0V1D626), Elp6 (T03_10922, A0A0V1D6E8)
